One subsystem of AGORA2 Syntrophus gentianae DSM 8423, a genome-scale metabolic model of Syntrophus gentianae DSM 8423, version 2.01: 6 reactions and 8 genes.

1. 3-Hydroxyphenylacetate,NADH:oxygen oxidoreductase (3-hydroxylating), EC 1.14.13.3
   3-Hydroxyphenylacetate + H+ + NADH + O2 → (3,4-dihydroxyphenyl)acetate + H2O + NAD+  (cytosol)
   Genes: BMY10_RS12690
   MetaNetX MNXR15304

2. 4-hydroxyphenylacetate,nadh[c]:oxygen oxidoreductase (3-hydroxylating), EC 1.14.13.3
   4-hydroxyphenylacetate + H+ + NADH + O2 → (3,4-dihydroxyphenyl)acetate + H2O + NAD+  (cytosol)
   Genes: BMY10_RS12690
   MetaNetX MNXR72011

3. prephenate dehydrogenase, EC 1.3.1.12
   NAD+ + Prephenate → 3-(4-hydroxyphenyl)pyruvate + CO2 + NADH  (cytosol)
   Genes: BMY10_RS04790
   MetaNetX MNXR4402

4. Tyrosine Transaminase, EC 2.6.1.1, 2.6.1.5, 2.6.1.57, 2.6.1.9
   2-Oxoglutarate + L-tyrosine ⇌ 3-(4-hydroxyphenyl)pyruvate + L-glutamate  (cytosol)
   Genes: (BMY10_RS13565 or BMY10_RS02570 or BMY10_RS12890 or BMY10_RS08125) or BMY10_RS08125 or ((BMY10_RS08580 or BMY10_RS12890) and unknown gene)
   KEGG R00734; MetaNetX MNXR105000

5. PrephenateNADP+ oxidoreductase(decarboxylating), EC 1.3.1.13
   NADP+ + Prephenate → 3-(4-hydroxyphenyl)pyruvate + CO2 + NADPH  (cytosol)
   Genes: BMY10_RS04790
   MetaNetX MNXR4403

6. L-Tyrosine Carboxy-Lyase, EC 4.1.1.25, 4.1.1.28
   H+ + L-tyrosine → CO2 + Tyramine  (cytosol)
   Genes: BMY10_RS17025
   KEGG R00736; MetaNetX MNXR104990

Genes: BMY10_RS12690, BMY10_RS04790, BMY10_RS17025, BMY10_RS13565, BMY10_RS02570, BMY10_RS12890, BMY10_RS08125, BMY10_RS08580

Subsystem: Tyrosine metabolism